A KEGG organism pathway
Organism: Mycoplasmopsis gallinacea (Prokaryotes > Bacteria > Mycoplasmatota > Mycoplasmopsis)
Derived from the reference map by orthology, which does not show that the pathway is active here.
Only part of this genome's gene assignments is listed here.

## Reactions
  3-Phospho-D-glycerate => 3-Phospho-D-glyceroyl phosphate. ATP + 3-Phospho-D-glycerate <=> ADP + 3-Phospho-D-glyceroyl phosphate (R01512, EC 2.7.2.3). Catalysed by phosphoglycerate kinase: VO56_00800.
  D-Fructose 6-phosphate + D-Glyceraldehyde 3-phosphate <=> D-Erythrose 4-phosphate + D-Xylulose 5-phosphate (R01067, EC 2.2.1.1). Catalysed by transketolase: VO56_01340.
  Sedoheptulose 7-phosphate + D-Glyceraldehyde 3-phosphate <=> D-Ribose 5-phosphate + D-Xylulose 5-phosphate (R01641, EC 2.2.1.1). Catalysed by transketolase: VO56_01340.

This pathway is Carbon fixation in photosynthetic organisms - Mycoplasmopsis gallinacea.
KEGG pathway mgb00710
Class: Metabolism > Energy metabolism
